CoA synthesis in Cutibacterium acnes HL037PA2
Subsystem of AGORA2 Cutibacterium acnes HL037PA2, a genome-scale metabolic model of Cutibacterium acnes HL037PA2, version 2.01. It holds 9 reactions and 8 genes.

reaction | equation | compartment | EC | gene rule | PMID
acyl-carrier protein synthase | apoprotein + CoA -> acyl carrier protein + H+ + adenosine 3,5-bismonophosphate(4-) | cytosol | 2.7.8.7 | HMPREF9621_RS08100 | -
2-dehydropantoate 2-reductase | 2-Dehydropantoate + H+ + NADPH -> NADP+ + (R)-Pantoate | cytosol | 1.1.1.169 | 765123.3.496.peg | -
Pantothenate Kinase | ATP + (R)-Pantothenate -> D-4-Phosphopantothenate + ADP + H+ | cytosol | 2.7.1.33 | 765123.3.1755_8.peg | -
Phosphopantothenate-Cysteine Ligase | D-4-Phosphopantothenate + ATP + L-cysteine -> N-((R)-4-Phosphopantothenoyl)-L-cysteine + AMP + H+ + Diphosphate | cytosol | 6.3.2.-, 6.3.2.5 | HMPREF9621_RS01280 | -
Phosphopantothenoylcysteine Decarboxylase | N-((R)-4-Phosphopantothenoyl)-L-cysteine + H+ -> CO2 + Pantetheine 4-phosphate | cytosol | 4.1.1.36 | 765123.3.268.peg | -
Phosphopantetheine Adenylyltransferase (Ec 2.7.7.3) | ATP + H+ + Pantetheine 4-phosphate -> Dephospho-CoA + Diphosphate | cytosol | - | 765123.3.1181_15.peg or 765123.3.416_16.peg | -
Dephospho Coenzyme A Kinase | ATP + Dephospho-CoA -> ADP + CoA + H+ | cytosol | 2.7.1.24 | 765123.3.710_12.peg | -
ATP:Pantothenate 4-Phosphotransferase | ATP + pantetheine <-> ADP + H+ + Pantetheine 4-phosphate | cytosol | 2.7.1.33 | 765123.3.1755_8.peg | -
(R)-4-Phosphopantothenate:L-Cysteine Ligase Ec:6.3.2.5 | D-4-Phosphopantothenate + CTP + L-cysteine -> N-((R)-4-Phosphopantothenoyl)-L-cysteine + CMP + H+ + Diphosphate | cytosol | 6.3.2.5 | 765123.3.268.peg | -

Genes: HMPREF9621_RS08100, 765123.3.710_12.peg, 765123.3.496.peg, 765123.3.1755_8.peg, 765123.3.268.peg, HMPREF9621_RS01280, 765123.3.1181_15.peg, 765123.3.416_16.peg